Asparagine biosynthesis in Labilibaculum antarcticum SPP2

Genome GCF_002356295.1 (Bacteroidota); 2 of 2 orthologous groups present.

- AsnA, Asparagine synthetase A (COG2502; EC 6.3.1.1): ALGA_RS16360 (WP_096430971.1, 345 aa)
  L-aspartate + NH4(+) + ATP = L-asparagine + AMP + diphosphate + H(+)
- AsnB, Asparagine synthetase B (glutamine-hydrolyzing) (COG0367; EC 6.3.5.4): ALGA_RS22160 (WP_096433083.1, 657 aa), ALGA_RS22535 (WP_096433226.1, 557 aa)
  L-aspartate + L-glutamine + ATP + H2O = L-asparagine + L-glutamate + AMP + diphosphate + H(+)
